Fatty Acid Degradation in Anaerotruncus sp. CAG:528 (metagenomic species pangenome msp_0569)
Subsystem of Gut microbiome atlas model msp_0569, a genome-scale metabolic model of Anaerotruncus sp. CAG:528 (metagenomic species pangenome msp_0569). It holds 11 reactions.
The model file names no subsystems; reactions are grouped by the subsystem or pathway that their identifiers have in BiGG, VMH, KEGG or MetaCyc, so a group may be only a fragment of its pathway.

reaction | equation | compartment | EC | gene rule | PMID
Acetyl-CoA:acetyl-CoA C-acetyltransferase | CoA + Acetoacetyl-CoA → 2 Acetyl-CoA | cytosol | 2.3.1.16, 2.3.1.9 | - | -
Palmitoyl-CoA:oxygen 2-oxidoreductase | FADH2 + (2E)-Hexadecenoyl-CoA → FAD + Palmitoyl-CoA | cytosol | 1.3.3.6, 1.3.99.3, 1.3.99.13, 1.3.99.- | - | -
(S)-3-Hydroxybutanoyl-CoA hydro-lyase | (S)-3-Hydroxybutyryl-CoA ⇌ H2O + Crotonyl-CoA | cytosol | 4.2.1.17 | - | -
Butanoyl-CoA:oxygen 2-oxidoreductase | Crotonyl-CoA + FADH2 → FAD + Butyryl-CoA | cytosol | 1.3.3.6, 1.3.99.2, 1.3.99.3, 1.3.99.- | - | -
Octanoyl-CoA:oxygen 2-oxidoreductase | FADH2 + (2E)-Octenoyl-CoA → FAD + Octanoyl-CoA | cytosol | 1.3.3.6, 1.3.99.3, 1.3.99.13, 1.3.99.- | - | -
Lauroyl-CoA:(acceptor) 2,3-oxidoreductase | FADH2 + (2E)-Dodecenoyl-CoA → FAD + Lauroyl-CoA | cytosol | 1.3.3.6, 1.3.99.3, 1.3.99.13, 1.3.99.- | - | -
Tetradecanoyl-CoA:(acceptor) 2,3-oxidoreductase | FADH2 + (2E)-Tetradecenoyl-CoA → FAD + Myristoyl-CoA | cytosol | 1.3.3.6, 1.3.99.3, 1.3.99.13, 1.3.99.- | - | -
Hexanoyl-CoA:(acceptor) 2,3-oxidoreductase | FADH2 + (2E)-Hexenoyl-CoA → FAD + Hexanoyl-CoA | cytosol | 1.3.3.6, 1.3.99.2, 1.3.99.3, 1.3.99.13, 1.3.99.- | - | -
Decanoyl-CoA:(acceptor) 2,3-oxidoreductase | FADH2 + (2E)-Decenoyl-CoA → FAD + Decanoyl-CoA | cytosol | 1.3.3.6, 1.3.99.3, 1.3.99.13, 1.3.99.- | - | -
primary_alcohol:NAD+ oxidoreductase | NADH + H+ + RCHO → NAD + 1-Alcohol | cytosol | 1.1.1.1, 1.1.1.71 | - | -
Rubredoxin:NAD+ oxidoreductase | NAD + Reduced rubredoxin ⇌ NADH + H+ + Oxidized rubredoxin | cytosol | 1.18.1.1, 1.18.1.4 | - | -